Organism: Homo sapiens
Evidence: text mining, prediction, high-throughput screens or automatic expansion of pathway diagrams; not curated as such by hand

Text-mined or predicted regulation:
STAT1 (Signal transducer and activator of transcription 1-alpha/beta) regulates transcription of [this gene product] [PAZAR, DoRothEA confidence D; PMID 17558387]
Transcription factors without a cited paper, each regulates transcription of [this gene product]: AHR, GTF2B, NME2, NR4A1, POU4F2, SOX2 [ReMap, DoRothEA confidence D]; CEBPA, CTCF, E2F1, EGR1, FOXA1, GATA2, GATA3, HNF4A, PRDM14, RUNX1, SPI1, TAL1 [PAZAR, DoRothEA confidence D]; OTX2 [JASPAR, ReMap, DoRothEA confidence C]

Target: PDE1A
Identifier: P54750
Protein name: Dual specificity calcium/calmodulin-dependent 3',5'-cyclic nucleotide phosphodiesterase 1A